Choline biosynthesis III

Organism: Brassica oleracea
Source: Plant Reactome R-BOL-1119276; GO: choline biosynthetic process (GO:0042425)

Inferred computationally, by protein orthology, from the curated rice pathway; names of forms and residue numbers follow that pathway's proteins.

Part of: Fatty acid and lipid metabolism

Steps in order:

(1) phosphoryl-choline+CTP->CDP-choline+diphosphate
Reaction: ChoP + CTP -> CDP-Cho + PPi
Location: cytosol
Enzyme or catalyst: Homologues of choline-phosphate cytidylyltransferase, choline-phosphate cytidylyltransferase activity (EC 2.7.7.15)
Where:
  ChoP = phosphocholine
  CDP-Cho = CDP-choline
  Homologues of choline-phosphate cytidylyltransferase = any of LOC106336594, LOC106328644, LOC106341591, LOC106309681, LOC106299351
Follows, from another pathway: Choline biosynthesis I
Next: step 2

(2) CDP-choline+1,2-diacylglycerol->phosphatidylcholine+CMP
Reaction: DAG + CDP-Cho -> PC + CMP
Location: cytosol
Enzyme or catalyst: Homologues of Diacylglycerol cholinephosphotransferase, diacylglycerol cholinephosphotransferase activity (EC 2.7.8.2)
Where:
  DAG = 1,2-diacyl-sn-glycerol
  PC = 1,2-diacyl-sn-glycero-3-phosphocholine
  CMP = cytidine 5'-monophosphate(2-)
  Homologues of Diacylglycerol cholinephosphotransferase = any of LOC106294824, LOC106309503, LOC106301483, LOC106324770
Next: step 3

(3) phosphatidylcholine+H2O->choline+1,2-diacylglycerol-3-phosphate
Reaction: PC [cytosol] + H2O -> PA [cytosol] + Cho [cytosol]
Enzyme or catalyst: phospholipase D [cytosol], D-type glycerophospholipase activity (EC 3.1.4.4)
Where:
  PA = phosphatidate(2-)
  Cho = choline
  phospholipase D = any of Homologues of phospholipase D, LOC106300082
  Homologues of phospholipase D = any of LOC106331273, LOC106294863, LOC106299943, LOC106316674

Members (20): Bo8g024380, LOC106294824, LOC106294863, LOC106299351, LOC106299943, LOC106300082, LOC106301483, LOC106309503, LOC106309681, LOC106316674, LOC106318460, LOC106324770, LOC106328644, LOC106330044, LOC106331273, LOC106335253, LOC106336076, LOC106336077, LOC106336594, LOC106341591